EMBL GEMs Leptospira alstonii GWTS 1: Methionine Metabolism
Organism: Leptospira alstonii GWTS 1
17 reactions and 12 genes.
The model file names no subsystems; reactions are grouped by the subsystem or pathway that their identifiers have in BiGG, VMH, KEGG or MetaCyc, so a group may be only a fragment of its pathway.

- Acetyl-CoA + L-Homoserine <-> CoA + O Acetyl L homoserine in the cytosol. Homoserine O trans acetylase (EC 2.3.1.31), encoded by WP_069607163.1 or WP_069607164.1 or (WP_069607162.1 and WP_069607163.1).
- Hydrogen sulfide + O Acetyl L homoserine -> Acetate + H+ + L-Homocysteine in the cytosol. O acetylhomoserine  thiol  lyase (EC 2.5.1.49), encoded by WP_069607164.1.
- S-Adenosyl-L-homocysteine + H2O <-> Adenosine + L-Homocysteine in the cytosol. Adenosylhomocysteinase (EC 3.3.1.1), encoded by WP_069609651.1.
- L-Homocysteine + L-Serine -> L-Cystathionine + H2O in the cytosol. Cystathionine beta synthase (EC 4.2.1.22), encoded by WP_069607199.1.
- L-Cystathionine + H2O -> 2-Oxobutanoate + L-Cysteine + Ammonium in the cytosol. Cystathionine g lyase (EC 4.4.1.1), no gene assigned.
- L-Cysteine + O Acetyl L homoserine -> Acetate + L-Cystathionine + H+ in the cytosol. Metb1 (EC 2.5.1.48), encoded by WP_069605743.1.
- L-Cysteine + O-Succinyl-L-homoserine -> L-Cystathionine + H+ + Succinate in the cytosol. O-succinylhomoserine lyase (L-cysteine) (EC 2.5.1.48), encoded by WP_069607164.1.
- 5-Methyltetrahydrofolate + L-Homocysteine -> H+ + L-Methionine + 5,6,7,8-Tetrahydrofolate in the cytosol. Methionine synthase (EC 2.1.1.13), encoded by WP_069609653.1.
- ATP + H2O + L-Methionine -> S-Adenosyl-L-methionine + Phosphate + Diphosphate in the cytosol. Methionine adenosyltransferase (EC 2.5.1.6), encoded by WP_069609259.1.
- S-Adenosyl-L-methionine + Cytosine <-> S-Adenosyl-L-homocysteine + H+ + 5-Methylcytosine in the cytosol. Cytosine 5 methyltransferase (EC 2.1.1.37), no gene assigned.
- Hydrogen peroxide + L-Methionine -> H2O + L-Methionine Sulfoxide in the cytosol. Methionine oxidation (spontaneous), spontaneous (no gene).
- L-Methionine Sulfoxide + Reduced thioredoxin -> H2O + L-Methionine + Oxidized thioredoxin in the cytosol. L-methionine-S-oxide reductase (EC 1.8.4.14), encoded by WP_069608757.1 or (WP_069607089.1 and WP_069608757.1).
- Hydrogen peroxide + L-Methionine -> H2O + L-methionine-R-sulfoxide in the cytosol. Methionine oxidation 2 (spontaneous), spontaneous (no gene).
- L-methionine-R-sulfoxide + Reduced thioredoxin -> H2O + L-Methionine + Oxidized thioredoxin in the cytosol. L-methionine-R-sulfoxide reductase (EC 1.8.4.14), encoded by WP_069606218.1 or (WP_069606218.1 and WP_069607089.1) or (WP_069606218.1 and WP_069607476.1).
- 5-Methyltetrahydrofolate + L-Homocysteine -> L-Methionine + 5,6,7,8-Tetrahydrofolate in the cytosol. METS (EC 2.1.1.13), encoded by WP_069609653.1.
- L-Homoserine + Succinyl-CoA -> CoA + O-Succinyl-L-homoserine in the cytosol. Homoserine O-succinyltransferase (EC 2.3.1.46), no gene assigned.
- Hydrogen sulfide + O-Succinyl-L-homoserine -> H+ + L-Homocysteine + Succinate in the cytosol. O-succinylhomoserine lyase (H2S) (EC 2.5.1.48), encoded by WP_069607164.1.

Genes: WP_069609651.1, WP_069607164.1, WP_069607199.1, WP_069607163.1, WP_069607162.1, WP_069609259.1, WP_069605743.1, WP_069609653.1, WP_069608757.1, WP_069607089.1, WP_069606218.1, WP_069607476.1